PpGpp biosynthesis in Geodermatophilus ruber

Class: Purine metabolism. Proteins placed by automatic annotation (unreviewed entries).

Sub-pathway: ppGpp from GTP
Step 1 of 2: GTP diphosphokinase (EC 2.7.6.5). Genes: SAMN04488085_107152 (A0A1I4FJ23)
  GTP + ATP = guanosine 3'-diphosphate 5'-triphosphate + AMP [RHEA:22088]
